Phytohormone action > jasmonic acid > biosynthesis > allene oxidase cyclase (AOC)
Marchantia polymorpha, MapMan bin assignment (PLAZA 5.0)

Identifier: 11.7.1.4
Parent bin: Phytohormone action > jasmonic acid > biosynthesis

Genes assigned to this bin (1):
- Mapoly0057s0049
